One subsystem of AGORA2 Staphylococcus cohnii subsp cohnii 532, a genome-scale metabolic model of Staphylococcus cohnii subsp cohnii 532, version 2.01: 9 reactions and 8 genes.

1. acetyl-CoA C-acyltransferase (butanoyl-CoA) (r), EC 2.3.1.16
   Acetyl-CoA + Butanoyl-CoA <=> 3-Oxohexanoyl-CoA + CoA  (cytosol)
   Genes: (Staphylococcus_cohnii_subsp_cohnii_532__.RAST.CDS.278 or Staphylococcus_cohnii_subsp_cohnii_532__.RAST.CDS.2083 or Staphylococcus_cohnii_subsp_cohnii_532__.RAST.CDS.797) or (Staphylococcus_cohnii_subsp_cohnii_532__.RAST.CDS.2083 or Staphylococcus_cohnii_subsp_cohnii_532__.RAST.CDS.278)

2. acetyl-CoA C-acyltransferase (hexanoyl-CoA) (r), EC 2.3.1.16
   Acetyl-CoA + Hexanoyl-CoA (n-C6:0CoA) <=> 3-Oxooctanoyl-CoA + CoA  (cytosol)
   Genes: Staphylococcus_cohnii_subsp_cohnii_532__.RAST.CDS.2083 or Staphylococcus_cohnii_subsp_cohnii_532__.RAST.CDS.278 or Staphylococcus_cohnii_subsp_cohnii_532__.RAST.CDS.797

3. acetyl-CoA C-acyltransferase (octanoyl-CoA) (r), EC 2.3.1.16
   Acetyl-CoA + Octanoyl-CoA (n-C8:0CoA) <=> 3-Oxodecanoyl-CoA + CoA  (cytosol)
   Genes: Staphylococcus_cohnii_subsp_cohnii_532__.RAST.CDS.797 or Staphylococcus_cohnii_subsp_cohnii_532__.RAST.CDS.2083 or Staphylococcus_cohnii_subsp_cohnii_532__.RAST.CDS.278

4. acetyl-CoA C-acyltransferase (decanoyl-CoA) (r), EC 2.3.1.16
   Acetyl-CoA + Decanoyl-CoA (n-C10:0CoA) <=> 3-Oxododecanoyl-CoA + CoA  (cytosol)
   Genes: Staphylococcus_cohnii_subsp_cohnii_532__.RAST.CDS.797 or Staphylococcus_cohnii_subsp_cohnii_532__.RAST.CDS.278 or Staphylococcus_cohnii_subsp_cohnii_532__.RAST.CDS.2083

5. acetyl-CoA C-acyltransferase (dodecanoyl-CoA) (r), EC 2.3.1.16
   Acetyl-CoA + Dodecanoyl-CoA (n-C12:0CoA) <=> 3-Oxotetradecanoyl-CoA + CoA  (cytosol)
   Genes: Staphylococcus_cohnii_subsp_cohnii_532__.RAST.CDS.797 or Staphylococcus_cohnii_subsp_cohnii_532__.RAST.CDS.278 or Staphylococcus_cohnii_subsp_cohnii_532__.RAST.CDS.2083

6. acetyl-CoA C-acyltransferase (tetradecanoyl-CoA) (r), EC 2.3.1.16
   Acetyl-CoA + Tetradecanoyl-CoA (n-C14:0CoA) <=> 3-oxopalmitoyl-CoA(4-) + CoA  (cytosol)
   Genes: Staphylococcus_cohnii_subsp_cohnii_532__.RAST.CDS.797 or Staphylococcus_cohnii_subsp_cohnii_532__.RAST.CDS.278 or Staphylococcus_cohnii_subsp_cohnii_532__.RAST.CDS.2083

7. Acetyl Coenzyme A Carboxylase, EC 6.4.1.2
   Acetyl-CoA + ATP + Bicarbonate => ADP + H+ + Malonyl-CoA + phosphate  (cytosol)
   Genes: Staphylococcus_cohnii_subsp_cohnii_532__.RAST.CDS.1741

8. Malonyl Coenzyme A-Acp Transacylase, EC 2.3.1.85
   acyl carrier protein + Malonyl-CoA <=> CoA + Malonyl-[acyl-carrier protein]  (cytosol)
   Genes: Staphylococcus_cohnii_subsp_cohnii_532__.RAST.CDS.1093

9. Acetyl Coenzyme A Acp Transacylase, EC 2.3.1.38
   acyl carrier protein + Acetyl-CoA <=> Acetyl-ACP + CoA  (cytosol)
   Genes: Staphylococcus_cohnii_subsp_cohnii_532__.RAST.CDS.906 and (Staphylococcus_cohnii_subsp_cohnii_532__.RAST.CDS.905 or Staphylococcus_cohnii_subsp_cohnii_532__.RAST.CDS.302)

Subsystem: Fatty acid oxidation